# Clade-specific metabolism > Brassicaceae > glucosinolate biosynthesis

Organism: Ceratophyllum demersum
Source: MapMan bin assignment (PLAZA 5.0)

Clade-specific metabolism > Brassicaceae > glucosinolate biosynthesis > secondary modifications (1):
CDE04G1130

Clade-specific metabolism > Brassicaceae > glucosinolate biosynthesis > methylthioalkylmalate isomerase heterodimer (3):
- CDE09G0390
- CDE11G0227
- CDE11G0751

Clade-specific metabolism > Brassicaceae > glucosinolate biosynthesis > methylthioalkylmalate dehydrogenase (IPMDH) (2):
- CDE02G2027
- CDE05G0929

Clade-specific metabolism > Brassicaceae > glucosinolate biosynthesis > gamma-glutamyl peptidase (6):
CDE02G0184, CDE02G0246, CDE02G0668, CDE02G4565, CDE04G0547, CDE05G1747

Identifier: 30.1.1
Parent bin: Clade-specific metabolism > Brassicaceae
Child terms with annotated genes: Clade-specific metabolism > Brassicaceae > glucosinolate biosynthesis > secondary modifications (1); Clade-specific metabolism > Brassicaceae > glucosinolate biosynthesis > methylthioalkylmalate isomerase heterodimer (3); Clade-specific metabolism > Brassicaceae > glucosinolate biosynthesis > methylthioalkylmalate dehydrogenase (IPMDH) (2); Clade-specific metabolism > Brassicaceae > glucosinolate biosynthesis > gamma-glutamyl peptidase (6)
